A KEGG organism pathway
Organism: Microcystis ichthyoblabe (Prokaryotes > Bacteria > Cyanobacteriota > Microcystis)
The steps and any description are KEGG's general ones. This genome's genes are matched to them by orthology.
Only part of this genome's gene assignments is listed here.

[Reactions]
* Enzyme N6-(dihydrolipoyl)lysine => Enzyme N6-(lipoyl)lysine. Enzyme N6-(dihydrolipoyl)lysine + NAD+ <=> Enzyme N6-(lipoyl)lysine + NADH + H+ (R07618, EC 1.8.1.4). Catalysed by dihydrolipoyl dehydrogenase: lpdA (ACQY1Y_12635).
* Acetyl-CoA <=> Acetoacetyl-CoA. 2 Acetyl-CoA <=> CoA + Acetoacetyl-CoA (R00238, EC 2.3.1.9). Catalysed by acetyl-CoA C-acetyltransferase: phaA (ACQY1Y_18360).

This pathway is Valine, leucine and isoleucine degradation - Microcystis ichthyoblabe.
KEGG pathway micd00280
Class: Metabolism > Amino acid metabolism
